Tryptophan metabolism - Clostridium autoethanogenum
KEGG pathway cah00380
Organism: Clostridium autoethanogenum (Prokaryotes > Bacteria > Clostridia > Clostridium)
Genes are placed on KEGG's reference pathway by orthology. The organism may not use every step.
Class: Metabolism > Amino acid metabolism

Reactions
2-Oxoadipate => Glutaryl-CoA. 2-Oxoadipate + CoA + NAD+ <=> Glutaryl-CoA + CO2 + NADH + H+ (R01933, EC 1.2.1.-). Catalysed by dihydrolipoyl dehydrogenase: lpdA (CAETHG_1613).
Acetoacetyl-CoA => Acetyl-CoA. 2 Acetyl-CoA <=> CoA + Acetoacetyl-CoA (R00238, EC 2.3.1.9). Catalysed by acetyl-CoA C-acetyltransferase: CAETHG_0427.
